MapMan bin: Protein degradation > peptidase families > cysteine-type peptidase activities > PPPDE-type peptidase
Species: Chondrus crispus
Database: MapMan bin assignment (Mercator4 X4, Ensembl Plants 39)
Identifier: 19.5.1.10
Parent bin: Protein degradation > peptidase families > cysteine-type peptidase activities

Genes assigned to this bin (3):
- CHC_T00005197001 (hypothetical protein)
- CHC_T00008514001 (Putative serine/threonine protein kinase)
- CHC_T00009047001 (Possible serine/threonine protein kinase)
